Reactions with no subsystem in Bacillus alkalinitrilicus DSM 22532
Subsystem of EMBL GEMs Bacillus alkalinitrilicus DSM 22532, a genome-scale metabolic model of Bacillus alkalinitrilicus DSM 22532. It holds 30 reactions and 24 genes.

1. Alcohol dehydrogenase (propanol), EC 1.1.1.202
   NAD+ + 1-Propanol <=> H+ + NADH + Propanal  (cytosol)
   Genes: WP_075387914.1

2. Arsenate reductase (thioredoxin), EC 1.20.4.4
   Arsenate + Reduced thioredoxin => Arsenite + H2O + Oxidized thioredoxin  (cytosol)
   Genes: WP_078429176.1

3. 4 carboxymuconolactone decarboxylase, EC 4.1.1.44
   4-Carboxymuconolactone => CO2 + H+ + 5-Oxo-4,5-dihydrofuran-2-acetate  (cytosol)
   Genes: WP_078427403.1

4. Cysteine transaminase irreversible, EC 2.6.1.3
   L-Glutamate + Mercaptopyruvate => 2-Oxoglutarate + L-Cysteine  (cytosol)
   Genes: WP_078427329.1

5. Cysteine lyase (nadph)
   L-Cysteine + H+ + NADPH => L-Alanine + Hydrogen sulfide + NADP+  (cytosol)
   Genes: WP_078429559.1

6. Biomass reaction
   0.000215957 10-Formyltetrahydrofolate + 0.497466 L-Alanine + 0.000215957 S-Adenosyl-L-methionine + 0.286451 L-Arginine + 0.233442 L-Asparagine + 0.233442 L-Aspartate + 52.4155 ATP + 0.00504062 Calcium + 0.00504062 Chloride + 0.000557809 CoA + 9.68419e-05 Co2+ + 0.129292 CTP + 0.000686609 Cu2+ + 0.0886878 L-Cysteine + 0.0253397 DATP + 0.0261638 DCTP + 0.0261638 DGTP + 0.0253397 DTTP + 0.000215957 FAD + 0.00650293 Fe2+ + 0.00756142 Fe3+ + 0.254849 L-Glutamine + 0.254849 L-Glutamate + 0.59329 Glycine + 0.208303 GTP + 47.0666 H2O + 0.0917461 L-Histidine + 0.281354 L-Isoleucine + 0.189029 Potassium + 0.436303 L-Leucine + 0.332324 L-Lysine + 0.148832 L-Methionine + 0.00840103 Magnesium + 0.000215957 5,10-Methylenetetrahydrofolate + 0.000669178 Mn2+ + 9.68419e-05 Menaquinol 8 + 0.00177318 NAD+ + 0.000432883 NADP+ + 0.179414 L-Phenylalanine + 0.214074 L-Proline + 0.000215957 Pyridoxal 5'-phosphate + 0.000215957 Riboflavin + 0.208977 L-Serine + 0.004201 Sulfate + 0.000215957 5,6,7,8-Tetrahydrofolate + 0.000215957 Thiamine diphosphate + 0.245675 L-Threonine + 0.0550478 L-Tryptophan + 0.133541 L-Tyrosine + 0.0968419 Undecaprenyl-diphospho-N-acetylmuramoyl-(N-acetylglucosamine)-L-ala-D-glu-meso-2,6-diaminopimeloyl-D-ala-D-ala + 0.139553 UTP + 0.409798 L-Valine + 0.000330231 Zinc => 52.2462 ADP + 52.2462 H+ + 52.242 Phosphate + 0.749462 Diphosphate  (cytosol)

7. SCYSSL
   2 Reduced glutathione + S-Sulfo-L-cysteine <=> L-Cysteine + Oxidized glutathione + H+ + Sulfite  (cytosol)

8. O succinylhomoserine lyase  L cysteine
   L-Cysteine + O-Succinyl-L-homoserine => H+ + Succinate + L Cystathionine  (cytosol)
   Genes: WP_078428512.1

9. Cystathionine g lyase
   H2O + L Cystathionine => 2-Oxobutanoate + L-Cysteine + Ammonium  (cytosol)
   Genes: WP_078429385.1

10. Cystathionine b lyase
   H2O + L Cystathionine => L-Homocysteine + Ammonium + Pyruvate  (cytosol)
   Genes: WP_078428511.1

11. 3 hydroxyacyl CoA dehydratase  3 hydroxydodecanoyl CoA
   (S)-3-Hydroxydodecanoyl-CoA <=> H2O + Trans Dodec 2 enoyl CoA  (cytosol)
   Genes: WP_078429031.1 or WP_078430958.1

12. NAD(P)H-flavin oxidoreductase, EC 1.5.1.39
   Reduced FMN + NADP+ => FMN + H+ + NADPH  (cytosol)
   Genes: WP_078428304.1

13. Glutathione peroxidase
   Oxidized glutathione + 2 H2O <=> 2 Reduced glutathione + Hydrogen peroxide  (extracellular space)
   Genes: WP_078430334.1

14. 3 hydroxyacyl CoA dehydrogenase  acetoacetyl CoA
   Acetoacetyl-CoA + H+ + NADH <=> NAD+ + S 3 Hydroxybutyryl CoA  (cytosol)
   Genes: WP_078429680.1 or WP_078429949.1

15. 3 hydroxyacyl CoA dehydratase  3 hydroxybutanoyl CoA
   S 3 Hydroxybutyryl CoA <=> Crotonoyl-CoA + H2O  (cytosol)
   Genes: WP_078429031.1 or WP_078430958.1

16. IMP cyclohydrolase, EC 3.5.4.10
   5-Formamido-1-(5-phospho-D-ribosyl)imidazole-4-carboxamide => H2O + IMP  (cytosol)
   Genes: WP_078429299.1

17. 3-ketoacyl-CoA thiolase, EC 2.3.1.9
   3-Oxohexanoyl-CoA + CoA => Acetyl-CoA + Butanoyl-CoA  (cytosol)
   Genes: WP_078428060.1

18. Hydroxymethylglutaryl CoA synthase (ir), EC 2.3.3.10
   Acetoacetyl-CoA + Acetyl-CoA + H2O => CoA + H+ + Hydroxymethylglutaryl CoA  (cytosol)

19. 3-ketoacyl-CoA thiolase, EC 2.3.1.9
   3-Oxooctanoyl-CoA + CoA => Acetyl-CoA + Hexanoyl-CoA (n-C6:0CoA)  (cytosol)
   Genes: WP_078428060.1

20. 3-ketoacyl-CoA thiolase, EC 2.3.1.9
   3-Oxodecanoyl-CoA + CoA => Acetyl-CoA + Octanoyl-CoA (n-C8:0CoA)  (cytosol)
   Genes: WP_078428060.1

21. 3-ketoacyl-CoA thiolase, EC 2.3.1.9
   3-Oxododecanoyl-CoA + CoA => Acetyl-CoA + Decanoyl-CoA (n-C10:0CoA)  (cytosol)
   Genes: WP_078428060.1

22. 3-ketoacyl-CoA thiolase, EC 2.3.1.9
   3-Oxotetradecanoyl-CoA + CoA => Acetyl-CoA + Dodecanoyl-CoA (n-C12:0CoA)  (cytosol)
   Genes: WP_078428060.1

23. 3-ketoacyl-CoA thiolase, EC 2.3.1.9
   3-Oxohexadecanoyl-CoA + CoA => Acetyl-CoA + Tetradecanoyl-CoA (n-C14:0CoA)  (cytosol)
   Genes: WP_078428060.1

24. Methylmalonate semialdehyde dehydrogenase
   CoA + NAD+ + 2R 2 Methyl 3 oxopropanoate => CO2 + NADH + Propanoyl-CoA  (cytosol)
   Genes: WP_078427881.1

25. OP4ENH3, EC 4.2.1.80
   H2O + 2-Oxopent-4-enoate => 4-Hydroxy-2-oxopentanoate  (cytosol)
   Genes: WP_078429324.1

26. HOPNTAL3, EC 4.1.3.39
   4-Hydroxy-2-oxopentanoate => Acetaldehyde + Pyruvate  (cytosol)
   Genes: WP_078429325.1

27. Acetaldehyde:ferredoxin oxidoreductase
   Acetaldehyde + H2O + Ferredoxin (oxidized form 4:2) => Acetate + 3 H+ + Ferredoxin (reduced form 4:2)  (cytosol)
   Genes: WP_075388542.1

28. Ferredoxin : nadp reductase
   H+ + NADH + 2 NADP+ + Ferredoxin (reduced form 4:2) => NAD+ + 2 NADPH + Ferredoxin (oxidized form 4:2)  (cytosol)
   Genes: WP_078430879.1

29. Phosphoglycerate kinase
   3-Phospho-D-glyceroyl phosphate + ADP <=> 3-Phospho-D-glycerate + ATP  (cytosol)
   Genes: WP_078429936.1

30. Phosphoglycerate mutase, EC 5.4.2.12
   3-Phospho-D-glycerate <=> D-Glycerate 2-phosphate  (cytosol)
   Genes: WP_078429205.1 or WP_078429938.1